Organism: Acer truncatum
Source: MapMan bin assignment (PLAZA 5.0)

Genes assigned to this bin (2):
- Atru.chr1.1862
- Atru.chr1.1860

MapMan bin: Carbohydrate metabolism > starch metabolism > biosynthesis > starch synthase activities > amylose biosynthesis regulatory scaffold protein
Identifier: 3.2.2.4.7
Parent bin: Carbohydrate metabolism > starch metabolism > biosynthesis > starch synthase activities
